Organism: Paenimyroides tangerinum. Proteins placed by automatic annotation (unreviewed entries).

Sub-pathway: L-leucine from 3-methyl-2-oxobutanoate
Step 4 of 4: branched-chain-amino-acid transaminase (EC 2.6.1.42). Genes: ilvE (EG240_10905, A0A3P3W3M1)
  L-isoleucine + 2-oxoglutarate = (S)-3-methyl-2-oxopentanoate + L-glutamate [RHEA:24801]
  L-valine + 2-oxoglutarate = 3-methyl-2-oxobutanoate + L-glutamate [RHEA:24813]
  L-leucine + 2-oxoglutarate = 4-methyl-2-oxopentanoate + L-glutamate [RHEA:18321]

Pathway: L-leucine biosynthesis (amino-acid biosynthesis) in Paenimyroides tangerinum.
